Serine biosynthesis in Candidatus Cloacimonas acidaminovorans Evry

Genome GCF_000146065.2 (Other_Bacteria); 3 of 4 orthologous groups present.

- SerA, Phosphoglycerate dehydrogenase (COG0111; EC 1.1.1.95): CLOAM_RS08345 (WP_015425464.1, 306 aa)
  (2R)-3-phosphoglycerate + NAD(+) = 3-phosphooxypyruvate + NADH + H(+)
- SerC, Phosphoserine aminotransferase (COG1932; EC 2.6.1.52): CLOAM_RS04705 (WP_015424722.1, 361 aa)
  (1) O-phospho-L-serine + 2-oxoglutarate = 3-phosphooxypyruvate + L-glutamate. (2) 4-(phosphooxy)-L-threonine + 2-oxoglutarate = (R)-3-hydroxy-2-oxo-4-phosphooxybutanoate + L-glutamate
- GlyA, Glycine/serine hydroxymethyltransferase (COG0112; EC 2.1.2.1): CLOAM_RS03570 (WP_015424494.1, 430 aa)
  (6R)-5,10-methylene-5,6,7,8-tetrahydrofolate + glycine + H2O = (6S)-5,6,7,8-tetrahydrofolate + L-serine
Not found in this genome: SerB (COG0560)
